Organism: Falseniella ignava CCUG 37419. Proteins placed by automatic annotation (unreviewed entries).

Sub-pathway: S-adenosyl-L-methionine from L-methionine
Step 1 of 1: methionine adenosyltransferase (EC 2.5.1.6). Genes: metK (HMPREF9707_00799, K1MLM3)
  L-methionine + ATP + H2O = S-adenosyl-L-methionine + phosphate + diphosphate [RHEA:21080]

Not placed at a step:
Other members. Genes: HMPREF9707_01618 (K1LU91)

Pathway: S-adenosyl-L-methionine biosynthesis (amino-acid biosynthesis) in Falseniella ignava CCUG 37419.
